293424.6 (emmamglass/bacterialvaginosis_interactions), a genome-scale metabolic model of uncultured Gardnerella sp.: subsystems with one or two reactions
The model file names no subsystems; reactions are grouped by the subsystem or pathway that their identifiers have in BiGG, VMH, KEGG or MetaCyc, so a group may be only a fragment of its pathway.
The model names genes by KEGG entries, such as bbp:BBPR_0482. These are probably homologs, not this organism's own genes.

lactose degradation II
- 3-Ketolactose + H2O <-> beta-D-Glucose + 3-Keto-beta-D-galactose in the cytosol. 3-Ketolactose Hydrolase (EC 3.2.1.23), encoded by bbp:BBPR_0482 or lrs:PX52LOC_03356 or bbi:BBIF_0507 or stv:V470_03170 or alus:STSP2_02529.

Ubiquinone and other terpenoid-quinone biosynthesis
- L-Tyrosine + 2-Oxoglutarate <-> p-hydroxyphenylpyruvate + L-Glutamate in the cytosol. Tyrosine Transaminase (EC 2.6.1.1, 2.6.1.5, 2.6.1.57), encoded by gva:HMPREF0424_1220.
- 1-4-Dihydroxy-2-naphthoate + Phytyl diphosphate -> Demethylphylloquinone + CO2 + PPi + 2 H+ in the cytosol. rxn04673 (EC 2.5.1.-), encoded by gva:HMPREF0424_0615.

Nitrogen metabolism
- N2 + 8 Reducedferredoxin + 16 H2O + 16 ATP <-> 2 NH3 + 8 Oxidizedferredoxin + H2 + 16 ADP + 16 Phosphate + 6 H+ in the cytosol. reduced ferredoxin:dinitrogen oxidoreductase (ATP-hydrolysing) (EC 1.18.6.1), encoded by ehl:EHLA_0587.
- Carbamate + ATP <-> ADP + Carbamoylphosphate in the cytosol. ATP:carbamate phosphotransferase (EC 2.7.2.2), encoded by haxi:HAALTHF_04080n or gvg:HMPREF0421_20757 or gvh:HMPREF9231_0806.

Chloroalkane and chloroalkene degradation
- Ethyne + H2O + ATP + H+ + Reducedferredoxin <-> Ethylene + ADP + Phosphate + Oxidizedferredoxin in the cytosol. Reduced Ferredoxin:Acetylene Oxidoreductase (Atp-Hydrolysing) (EC 1.18.6.1), encoded by ehl:EHLA_0587.
- cis-3-Chloro-2-propene-1-ol + NAD <-> cis-3-Chloroallyl aldehyde + NADH + H+ in the cytosol. cis-3-Chloro-2-propene-1-ol:NAD+ oxidoreductase (EC 1.1.1.1), encoded by gvg:HMPREF0421_20841 or gvh:HMPREF9231_0240.

Fatty Acid Degradation
- 2 Acetyl-CoA <-> CoA + Acetoacetyl-CoA in the cytosol. Acetyl-Coa C-Acyltransferase, Putative / 3-Ketoacyl-Coa Thiolase, Putative (EC 2.3.1.9), encoded by gva:HMPREF0424_0362.
- 1-Alcohol + NAD <-> RCHO + NADH + H+ in the cytosol. primary_alcohol:NAD+ oxidoreductase (EC 1.1.1.1, 1.1.1.71), encoded by gvg:HMPREF0421_20841 or gvh:HMPREF9231_0240.

Fatty acid elongation
- Butyryl-CoA + Acetyl-CoA <-> 3-Oxohexanoyl-CoA + CoA in the cytosol. Acetyl-Coa C-Acyltransferase, Putative / 3-Ketoacyl-Coa Thiolase, Putative (EC 2.3.1.16, 2.3.1.9), encoded by gva:HMPREF0424_0362.

Cyanoamino acid metabolism
- H2O + (R)-Prunasin <-> Mandelonitrile + ALPHA-D-GLUCOSE in the cytosol. (R)-Prunasin beta-D-glucohydrolase (EC 3.2.1.118), encoded by now:GBF35_11770.
- (R)-Prunasin + ALPHA-D-GLUCOSE <-> (R)-Amygdalin + H2O in the cytosol. amygdalin beta-glucosidase (EC 3.2.1.117), encoded by now:GBF35_11770.

Phenylpropanoid biosynthesis
- beta-D-Glucosyl-2-coumarinate + H2O <-> 2-Coumarinate + beta-D-Glucose in the cytosol. Beta-D-Glucosyl-2-Coumarinate Glucohydrolase (EC 3.2.1.21), encoded by now:GBF35_11770.

Metabolism of xenobiotics by cytochrome P450
- NADH + Chloral hydrate + H+ <-> NAD + Trichloroethanol + H2O in the cytosol. Trichloroethanol:NAD+ oxidoreductase (EC 1.1.1.1), encoded by gvg:HMPREF0421_20841.

Naphthalene degradation
- (2-Naphthyl)methanol + NAD <-> 2-Naphthaldehyde + NADH + H+ in the cytosol. Alcohol:Nad+ Oxidoreductase (EC 1.1.1.1), encoded by gvg:HMPREF0421_20841 or gvh:HMPREF9231_0240.
- 1-Naphthalenemethanol + NAD <-> 1-Naphthaldehyde + NADH + H+ in the cytosol. 1-Hydroxymethylnaphthalene:Nad+ Oxidoreductase (EC 1.1.1.1), encoded by gvg:HMPREF0421_20841 or gvh:HMPREF9231_0240.

Retinol metabolism
- Retinol + NAD <-> Retinal + NADH + H+ in the cytosol. Retinol Dehydrogenase (EC 1.1.1.1, 1.1.1.105), encoded by gvg:HMPREF0421_20841.

Chlorocyclohexane and chlorobenzene degradation
- Chloroacetic acid + H2O <-> Cl- + Glycolate + H+ in the cytosol. Chloroacetic acid halidohydrolase (EC 3.8.1.2, 3.8.1.3), encoded by gva:HMPREF0424_0848.

superpathway of seleno-compound metabolism
- O-Acetyl-L-serine + Selenide <-> Selenocysteine + Acetate in the cytosol. O3-Acetyl-L-serine acetate-lyase (adding hydrogen sulfide) (EC 2.5.1.47), encoded by pfla:Pflav_073950 or gva:HMPREF0424_0549.

Steroid hormone biosynthesis
- Estrone 3-sulfate + H2O -> Estrone + Sulfate + H+ in the cytosol. Estrone 3-sulfate sulfohydrolase (EC 3.1.6.1, 3.1.6.2), encoded by vir:X953_15095.

Inositol phosphate metabolism
- Inositol 1-phosphate + H2O -> L-Inositol + Phosphate in the cytosol. 1D-myo-Inositol 1-phosphate phosphohydrolase (EC 3.1.3.25), encoded by gva:HMPREF0424_0896.
- Inositol 4-phosphate + H2O -> Phosphate + L-Inositol in the cytosol. 1D-myo-Inositol 4-phosphate phosphohydrolase (EC 3.1.3.25), encoded by gva:HMPREF0424_0896.

Synthesis and degradation of ketone bodies
- H2O + Acetyl-CoA + Acetoacetyl-CoA -> CoA + H+ + HMG-CoA in the cytosol. Hydroxymethylglutaryl Coa Synthase, Mitochondrial (EC 2.3.3.10, 4.1.3.5), encoded by gva:HMPREF0424_0359.

Aminoacyl-tRNA biosynthesis
- Glu-tRNA(Gln) + H2O + ATP + L-Glutamine <-> Gln-tRNA(Gln) + ADP + Phosphate + L-Glutamate + H+ in the cytosol. Glu-Trna(Gln):L-Glutamine Amido-Ligase(Adp-Forming) (EC 6.3.5.7), encoded by gvg:HMPREF0421_20064 or nac:AQV86_03005 or gvg:HMPREF0421_20065 or gvg:HMPREF0421_20063.
- Asn-tRNA(Asn) + ADP + Phosphate + L-Glutamate + 2 H+ <-> Asp-tRNA(Asn) + H2O + ATP + L-Glutamine in the cytosol. Asp-tRNA(Asn):L-glutamine amido-ligase (ADP-forming) (EC 6.3.5.6), encoded by gvg:HMPREF0421_20064 or nac:AQV86_03005 or gvg:HMPREF0421_20065 or gvg:HMPREF0421_20063.

Biotin metabolism
- BIOT + ATP -> Biotinyl-5-AMP + PPi in the cytosol. Biotin:CoA ligase (AMP-forming) (EC 6.2.1.11, 6.3.4.10, 6.3.4.11), encoded by wci:WS105_0555 or gva:HMPREF0424_1201.
- Apo-[carboxylase] + Biotinyl-5-AMP <-> Holo-[carboxylase] + AMP + 2 H+ in the cytosol. Biotinyl-5'-AMP:apo-[carboxylase] ligase (AMP-forming) (EC 6.3.4.10, 6.3.4.11, 6.3.4.15), encoded by wci:WS105_0555 or gva:HMPREF0424_1201.

ribose phosphorylation
- Ribose <-> beta-D-Ribofuranose in the cytosol. D-Ribose Pyranase (EC 5.-.-.-, 5.4.99.-, 5.4.99.62), encoded by gvg:HMPREF0421_20201.

Biosynthesis of ansamycins
- Aminofructose 6-phosphate + ribose-5-phosphate <-> Iminoerythrose 4-phosphate + Sedoheptulose7-phosphate in the cytosol. 1-deoxy-1-imino-D-erythrose 4-phosphate synthase (EC 2.2.1.1), encoded by apv:Apar_0129.

enterobacterial common antigen biosynthesis
- UDP-N-acetylglucosamine + Undecaprenylphosphate <-> Undecaprenyl diphospho N-acetyl-glucosamine + UMP in the cytosol. Udp-N-Acetyl-D-Glucosamine:Undecaprenyl-Phosphate N-Acetyl-D-Glucosamine Phosphotransferase (EC 2.7.8.33), encoded by gva:HMPREF0424_1083.

phenazine-1-carboxylate biosynthesis
- L-Glutamine + Chorismate <-> 2-amino-2-deoxyisochorismic acid + L-Glutamate in the cytosol. (2S)-2-Amino-4-Deoxychorismate:L-Glutamate Aminotransferase (EC 2.6.1.86), encoded by mste:MSTE_00260.

Sulfur metabolism
- Alkanesulfonate + FMNH2 + O2 <-> H2O + FMN + Sulfite + RCHO in the cytosol. alkanesulfonate, reduced-FMN:oxygen oxidoreductase (EC 1.14.14.5), encoded by pam:PANA_1376.

molybdenum cofactor biosynthesis
- Molybdopterin + ATP <-> 5'-O-{[({[(5aR,8R,9aR)-2-amino-4-oxo-6-sulfanyl-7-sulfido-3,5,5a,8,9a,10-hexahydro-4H-pyrano[3,2-g]pteridin-8-yl]methoxy}phosphinato)oxy]phosphinato}adenosine + PPi in the cytosol. ATP:molybdopterin adenylyltransferase (EC 2.7.7.75), encoded by bbay:A4V04_07180.
- Molybdate + 5'-O-{[({[(5aR,8R,9aR)-2-amino-4-oxo-6-sulfanyl-7-sulfido-3,5,5a,8,9a,10-hexahydro-4H-pyrano[3,2-g]pteridin-8-yl]methoxy}phosphinato)oxy]phosphinato}adenosine + H+ <-> Mo-molybdopterin + H2O + AMP in the cytosol. Adenylyl-Molybdopterin:Molybdate Molybdate Transferase (Amp-Forming) (EC 2.10.1.1), encoded by iva:Isova_2221 or lxl:KDY119_02433 or aai:AARI_04680.

D-Alanine metabolism
- L-Alanine <-> D-Alanine in the cytosol. ALAR (EC 5.1.1.1), encoded by coa:DR71_1499 or gvg:HMPREF0421_20911.
- ATP + 2 D-Alanine -> ADP + Phosphate + H+ + Ala-Ala in the cytosol. ALAALAr (EC 6.3.2.4), encoded by gva:HMPREF0424_1233.

Ascorbate and aldarate metabolism
- L-Ascorbate + Protein N-pros-phosphohistidine <-> L-Ascorbate 6-phosphate + Protein histidine in the cytosol. rxn07486 (EC 2.7.1.69), encoded by gva:HMPREF0424_0633.

Pentose and glucuronate interconversions
- UTP + Glucose-1-phosphate <-> PPi + UDP-glucose in the cytosol. GALU (EC 2.7.7.9), encoded by gvh:HMPREF9231_0746.

Limonene and pinene degradation
- (4S,7R)-4-Isopropenyl-7-methyl-2-oxo-oxepanone + H2O -> (3S)-6-Hydroxy-3-isopropenyl-heptanoate + H+ in the cytosol. 4-isopropenyl-7-methyloxepan-2-one lactonohydrolase (EC 3.1.1.83), encoded by lmoi:VV02_08280.

Caprolactam degradation
- 2-Oxepanone + H2O -> 6-Hydroxyhexanoate + H+ in the cytosol. epsilon-Caprolactone lactonohydrolase (EC 3.1.1.-, 3.1.1.17), encoded by lmoi:VV02_08280.

Butirosin and neomycin biosynthesis
- NADPH + FMN + H+ <-> NADP + FMNH2 in the cytosol. FMN reductase (EC 1.5.1.-, 1.5.1.29, 1.5.1.38), encoded by gvg:HMPREF0421_20229.

Styrene degradation
- Acrylamide + H2O -> Acrylate + NH3 in the cytosol. Acrylamidase (EC 3.5.1.4), encoded by vei:Veis_0353 or lagg:B0E33_10030.

Tryptophan metabolism
- Indole-3-acetamide + H2O -> Indoleacetate + NH3 in the cytosol. Indole Acetamide Hydrolase (EC 3.5.1.4), encoded by vei:Veis_0353 or lagg:B0E33_10030.
- Serotonin + Acetyl-CoA -> N-Acetylserotonin + CoA + H+ in the cytosol. Acetyl-CoA:aralkylamine N-acetyltransferase (EC 2.3.1.87), encoded by dto:TOL2_C19160.

base-degraded thiamine salvage
- NH3 + Toxopyrimidine -> (4-amino-2-methylpyrimidin-5-yl)methanaminium + H2O + H+ in the cytosol. 4-amino-5-aminomethyl-2-methylpyrimidine aminohydrolase (EC 3.5.99.2), encoded by gvh:HMPREF9231_0569.

Butanoate metabolism
- 4-Oxobutanoate + NADH + H+ <-> 4-Hydroxybutanoate + NAD in the cytosol. 4-Hydroxybutanoate:NAD+ oxidoreductase (EC 1.1.1.61, 1.2.1.16), encoded by gva:HMPREF0424_0561.
- Butanal + NAD + CoA <-> NADH + H+ + Butyryl-CoA in the cytosol. butanal dehydrogenase (EC 1.2.1.10, 1.2.1.57, 1.2.1.87), encoded by gvh:HMPREF9231_0240.

cyanate degradation
- H+ + H2CO3 <-> H2O + CO2 in the cytosol. Carbonic acid hydro-lyase (EC 4.2.1.1), encoded by gvh:HMPREF9231_0030.

Glutathione metabolism
- R-S-Cysteinylglycine + H2O <-> R-S-Alanine + Glycine in the cytosol. Cytosol Aminopeptidase (EC 3.4.11.1, 3.4.11.2, 3.4.11.23), encoded by gvh:HMPREF9231_0348.
- Cys-Gly + H2O <-> Glycine + L-Cysteine in the cytosol. L-cysteinylglycine dipeptidase (EC 3.4.11.1, 3.4.11.2, 3.4.11.23), encoded by gvh:HMPREF9231_0348.

pyoverdine I biosynthesis
- L-Lysine + L-Arginine + L-2,4-Diaminobutyrate + 2 N5-formyl-N5-hydroxy-L-ornithine + 11 ATP + L-Glutamate + 2 L-Serine + L-Tyrosine + 2 L-Threonine <-> ferribactin + H2O + 11 PPi + 11 AMP + 22 H+ in the cytosol. rxn42091_c, no gene assigned.
- 2 N5-formyl-N5-hydroxy-L-ornithine + L-Glutamate + L-Lysine + L-Arginine + 2 L-Serine + L-Tyrosine + 2 L-Threonine + L-2,4-Diaminobutyrate <-> ferribactin + 12 H2O in the cytosol. RXN-11126, no gene assigned.

hypotaurine degradation
- Hypotaurine + Pyruvate <-> 2-sulfinoacetaldehyde + L-Alanine in the cytosol. rxn42436_c (EC 2.6.1.77), no gene assigned.
- H2O + 2-sulfinoacetaldehyde <-> Acetaldehyde + Sulfite in the cytosol. rxn44232_c, no gene assigned.

archaetidylserine and archaetidylethanolamine biosynthesis
- 8 NAD(P)+ + (2S)-2,3-bis{[(3R,7R,11R)-3,7,11,15-tetramethylhexadecyl]oxy}propyl phosphate <-> 2,3-Bis-O-(geranylgeranyl)glycerol 1-phosphate + 8 NADH-P-OR-NOP + 8 H+ in the cytosol. rxn46348_c (EC 1.3.1.101), no gene assigned.
- 16 Oxidized-ferredoxins + (2S)-2,3-bis{[(3R,7R,11R)-3,7,11,15-tetramethylhexadecyl]oxy}propyl phosphate <-> 16 Reduced-ferredoxins + 16 H+ + 2,3-Bis-O-(geranylgeranyl)glycerol 1-phosphate in the cytosol. rxn45744_c, no gene assigned.

pyridoxal 5'-phosphate biosynthesis II
- L-Glutamine + ribose-5-phosphate + Glyceraldehyde3-phosphate -> Pyridoxal phosphate + 3 H2O + Phosphate + L-Glutamate + H+ in the cytosol. Pyridoxal 5'-Phosphate Synthase (Glutamine Hydrolyzing) (EC 4.3.3.6), no gene assigned.

fructoselysine and psicoselysine degradation
- fructoselysine + ATP <-> Fructoselysine 6-phosphate + ADP + H+ in the cytosol. rxn11510 (EC 2.7.1.-, 2.7.1.218), no gene assigned.

Carotenoid biosynthesis
- Dehydrosqualene -> 4,4'-Diaponeurosporene + 6 H+ in the cytosol. 4,4'-Diapophytoene:Fad Oxidoreductase (EC 1.3.8.2), no gene assigned.
- 3 FADH2 + 4,4'-Diaponeurosporene -> 3 FAD + Dehydrosqualene in the cytosol. 4,4'-Diapophytoene:Fad Oxidoreductase (EC 1.3.8.o), no gene assigned.

canavanine degradation
- H2O + Canavanine <-> Urea + H+ + Canaline in the cytosol. RXN-34 (EC 3.5.3.1), no gene assigned.
- Canaline + NADPH + 2 H+ -> NADP + NH3 + L-Homoserine in the cytosol. RXN-35 (EC 1.6.6.-), no gene assigned.

superpathway of phospholipid biosynthesis I (bacteria)
- Glycerol-3-phosphate + strcoa <-> 1-octadecanoyl-sn-glycerol 3-phosphate + CoA in the cytosol. Rxnqt-4383.M (EC 2.3.1.15), no gene assigned.

L-methionine biosynthesis IV (archaea)
- 3 H+ + H2S + L-Aspartate4-semialdehyde + 2 Reduced-ferredoxins <-> H2O + Homocysteine + 2 Oxidized-ferredoxins in the cytosol. rxn41427_c (EC 2.8.1.m), no gene assigned.

cellulose degradation I (cellulosome)
- Cellotetraose + 3 H2O <-> 4 D-Glucose in the cytosol. rxn46555_c, no gene assigned.

poly(ribitol phosphate) wall teichoic acid biosynthesis I (B. subtilis)
- UDP-N-acetyl-D-mannosamine + Undecaprenyl diphospho N-acetyl-glucosamine <-> N-Acetyl-beta-D-mannosaminyl-1,4-N-acetyl-D- glucosaminyldiphosphoundecaprenol + UDP in the cytosol. Udp-N-Acetyl-D-Mannosamine:N-Acetyl-Beta-D-Glucosaminyldiphosphoundecaprenol Beta-1,4-N-Acetylmannosaminyltransferase (EC 2.4.1.187), no gene assigned.

superpathway of ergosterol biosynthesis I
- 2 Farnesyldiphosphate + NADH-P-OR-NOP <-> Supraene + 2 PPi + H+ + NAD(P)+ in the cytosol. squalene synthase (EC 2.5.1.21), no gene assigned.

indole-3-acetate degradation
- O2 + 3 H+ + Anthranilate + NADH-P-OR-NOP <-> CO2 + NH3 + Catechol + NAD(P)+ in the cytosol. Anthranilate Hydroxylase (EC 1.14.12.1), no gene assigned.

iron reduction and absorption
- 2 Fe2+ [extracellular] <-> 2 Fe2+ [cytosol]. RXN-9458.ce, no gene assigned.

hydrogen production I
- NAD + 2 H2 + 2 Oxidized-ferredoxins <-> NADH + 3 H+ + 2 Reduced-ferredoxins in the cytosol. bifurcating [FeFe] hydrogenase (EC 1.12.1.4), no gene assigned.

1,3-propanediol biosynthesis (engineered)
- D-Glucose [extracellular] + H+ [extracellular] <-> D-Glucose [cytosol] + H+ [cytosol]. D-glucose transport in via proton symport, no gene assigned.

nitrogen fixation I (ferredoxin)
- 16 H2O + 16 ATP + N2 + 8 Reduced-ferredoxins <-> 16 ADP + 16 Phosphate + 2 NH3 + 6 H+ + H2 + 8 Oxidized-ferredoxins in the cytosol. NITROGENASE-RXN (EC 1.18.6.1), no gene assigned.